Teichoic acid biosynthesis - Nocardia vulneris
KEGG pathway nvu00552
Organism: Nocardia vulneris (Prokaryotes > Bacteria > Actinomycetota > Nocardia)
Derived from the reference map by orthology, which does not show that the pathway is active here.
Only part of this genome's gene assignments is listed here.
Class: Metabolism > Glycan biosynthesis and metabolism

Reactions:
  di-trans,poly-cis-Undecaprenyl diphosphate => di-trans,poly-cis-Undecaprenyl phosphate. di-trans,poly-cis-Undecaprenyl diphosphate + H2O <=> di-trans,poly-cis-Undecaprenyl phosphate + Orthophosphate (R05627, EC 3.6.1.27). Catalysed by undecaprenyl-diphosphatase: V7968_28785.
